Complex: Predicted complex CCDC181-CSRNP1-HELB-MAGEB3 and others
Organism: Homo sapiens
Complex Portal accession: CPX-16901

Components:
MAGEB3 (Melanoma-associated antigen B3, UniProt O15480)
URI1 (Unconventional prefoldin RPB5 interactor 1, UniProt O94763)
PPP1R7 (Protein phosphatase 1 regulatory subunit 7, UniProt Q15435)
CCDC181 (Coiled-coil domain-containing protein 181, UniProt Q5TID7)
HELB (DNA helicase B, UniProt Q8NG08)
CSRNP1 (Cysteine/serine-rich nuclear protein 1, UniProt Q96S65)

hu.MAP: huMAP3_13731.1
Evidence: machine learning method evidence used in automatic assertion (ECO:0008004)